L-proline biosynthesis in Priestia veravalensis

Class: Amino-acid biosynthesis. Proteins placed by automatic annotation (unreviewed entries).

Sub-pathway: L-glutamate 5-semialdehyde from L-glutamate
Step 1 of 2: glutamate 5-kinase (EC 2.7.2.11). Genes: proB (AS180_20735, A0A0V8JGG0), proB (AS180_14755, A0A0V8JJP0)
  L-glutamate + ATP = L-glutamyl 5-phosphate + ADP [RHEA:14877]

Sub-pathway: L-glutamate 5-semialdehyde from L-ornithine
Step 1 of 1: ornithine aminotransferase (EC 2.6.1.13). Genes: rocD (AS180_09285, A0A0V8JME5)
  a 2-oxocarboxylate + L-ornithine = L-glutamate 5-semialdehyde + an L-alpha-amino acid [RHEA:13877]

Sub-pathway: L-proline from L-glutamate 5-semialdehyde
Step 1 of 1: pyrroline-5-carboxylate reductase (EC 1.5.1.2). Genes: proC (AS180_16965, A0A0V8JIN3)
  L-proline + NAD(+) = (S)-1-pyrroline-5-carboxylate + NADH + 2 H(+) [RHEA:14105]
  L-proline + NADP(+) = (S)-1-pyrroline-5-carboxylate + NADPH + 2 H(+) [RHEA:14109]
Step 1 of 1: pyrroline-5-carboxylate reductase (EC 1.5.1.2). Genes: proC (AS180_20730, A0A0V8JHC0), proC (AS180_01880, A0A0V8JR74)
  L-proline + NADP(+) = (S)-1-pyrroline-5-carboxylate + NADPH + 2 H(+) [RHEA:14109]
  L-proline + NAD(+) = (S)-1-pyrroline-5-carboxylate + NADH + 2 H(+) [RHEA:14105]
